nucleoside and nucleotide degradation (archaea) in Ectocarpus subulatus
Subsystem of phaeogem Ectocarpus subulatus, a genome-scale metabolic model of Ectocarpus subulatus. It holds 3 reactions and 72 genes.

1. ATP:cytidine 5'-phosphotransferase (CYTIKIN-RXN)
   cytidine + ATP → CMP + ADP + H+  (cytosol)
   Genes: (EsuBft3515_3) or (EsuBft258_3) or (EsuBft215_9) or (EsuBft562_4) or (EsuBft95_4) or (EsuBft735_11) or (EsuBft319_7) or (EsuBft48_7) or (EsuBft1507_7) or (EsuBft969_4) or (EsuBft1074_3) or (EsuBft95_2) or (EsuBft562_6) or (EsuBft562_5) or (EsuBft1368_3)

2. D-Ribulose 1,5-bisphosphate carboxy-lyase (dimerizing) (RIBULOSE-BISPHOSPHATE-CARBOXYLASE-RXN)
   D-ribulose-1,5-bisphosphate + CO2 + H2O → 2 3-phospho-D-glycerate + 2 H+  (cytosol)
   Genes: (predicted_S_polyschides_M_contig53160_14431_1_vs_scaffold416) or (predicted_S_polyschides_M_contig1128_1183_1_vs_scaffold416) or (predicted_F_distichus_contig313_10115_1_vs_scaffold416) or (predicted_S_polyschides_M_contig31106_10296_1_vs_scaffold416) or (predicted_E_crouaniorum_2c_M_contig189_4516_1_vs_scaffold416) or (predicted_H_elongata_contig232091_6834_1_vs_scaffold416) or (predicted_S_firma_M_contig17227_5001_1_vs_scaffold416) or (predicted_C_linearis_contig176_4132_1_vs_scaffold416) or (predicted_P_fluviatile_contig89_14958_1_vs_scaffold416) or (predicted_D_herbacea_M_contig1088_787_1_vs_scaffold416) or (predicted_D_mesarthrocarpus_Contig136_2_1_vs_scaffold416) or (predicted_E_crouaniorum_2c_M_contig189_4515_1_vs_scaffold416) or (predicted_Ecto_sp2_M_contig17724_4645_1_vs_scaffold416) or (predicted_S_firma_M_contig15098_3872_1_vs_scaffold416) or (predicted_Ecto_sp13_S_contig39460_12679_1_vs_scaffold416) or (predicted_E_siliculosus_1a_M_contig256_7828_1_vs_scaffold416) or (predicted_Ecto_sp1_M_contig7432_15738_1_vs_scaffold416) or (predicted_H_canaliculatus_M_contigs1_1_1_vs_scaffold416) or (predicted_L_elsbetiae_contig1369_2808_1_vs_scaffold416) or (predicted_E_siliculosus_1a_M_contig703_15257_1_vs_scaffold416) or (predicted_S_ischiensis_contig110_2420_1_vs_scaffold416) or (predicted_C_australica_Contig_244_18_1_vs_scaffold416) or (predicted_S_dermatodea_contig39433_10513_1_vs_scaffold416) or (predicted_F_serratus_M_contig5185_15177_1_vs_scaffold416) or (predicted_Ecto_sp6_S_contig202_6362_1_vs_scaffold416) or (predicted_E_fasciculatus_M_contig203_6774_1_vs_scaffold416) or (predicted_S_firma_M_contig15098_3873_1_vs_scaffold416) or (predicted_Ecto_sp2_M_contig19678_5358_1_vs_scaffold416) or (predicted_S_polyschides_M_contig156_4365_1_vs_scaffold416) or (predicted_C_linearis_contig152_3461_1_vs_scaffold416) or (predicted_S_polyschides_M_contig43924_13020_1_vs_scaffold416) or (predicted_Ecto_sp2_M_contig17735_4650_1_vs_scaffold416) or (predicted_Ecto_sp3_F_contig3_8850_1_vs_scaffold416) or (predicted_D_dichotoma_M_contig2075_6722_1_vs_scaffold416) or (predicted_Ecto_sp5_F_contig25218_6606_1_vs_scaffold416) or (predicted_Ecto_sp2_M_contig19678_5359_1_vs_scaffold416) or (predicted_H_elongata_contig31_9181_1_vs_scaffold416) or (predicted_Ecto_sp6_S_contig177_5090_1_vs_scaffold416) or (predicted_Ecto_sp5_F_contig11715_1258_1_vs_scaffold416) or (predicted_L_elsbetiae_contig1369_2807_1_vs_scaffold416) or (predicted_D_dudresnayi_contig12290_2261_1_vs_scaffold416) or (predicted_E_siliculosus_1a_M_contig497_12401_1_vs_scaffold416) or (predicted_E_fasciculatus_M_contig203_6731_1_vs_scaffold416) or (predicted_S_polyschides_M_contig1128_1184_1_vs_scaffold416) or (predicted_E_fasciculatus_M_contig739_17070_1_vs_scaffold416) or (predicted_F_distichus_contig313_10116_1_vs_scaffold416) or (predicted_E_siliculosus_1a_M_contig8_16028_1_vs_scaffold416) or (predicted_Ecto_sp2_M_contig19519_5300_1_vs_scaffold416) or (predicted_H_elongata_contig120842_1601_1_vs_scaffold416) or (predicted_L_elsbetiae_contig10_44_1_vs_scaffold416) or (predicted_S_dermatodea_contig39433_10512_1_vs_scaffold416) or (predicted_E_siliculosus_1a_M_contig520_12998_1_vs_scaffold416) or (predicted_S_firma_M_contig14005_3186_1_vs_scaffold416) or (predicted_S_polyschides_M_contig156_4364_1_vs_scaffold416) or (predicted_D_dudresnayi_contig12290_2262_1_vs_scaffold416) or (predicted_Ecto_sp2_M_contig24281_6759_1_vs_scaffold416)

3. Uridine:orthophosphate ribosyltransferase (URPHOS-RXN)
   phosphate + uridine ⇌ α-D-ribose-1-phosphate + uracil  (cytosol)
   Genes: EsuBft358_17